Glycerophospholipid metabolism in Bradyrhizobium rifense

Class: Membrane lipid metabolism. Proteins placed by automatic annotation (unreviewed entries).

Member: glycerol-3-phosphate dehydrogenase [NAD(P)(+)] (EC 1.1.1.94); glycerol-3-phosphate dehydrogenase (NAD(+)) (EC 1.1.1.8). Genes: gpsA (FXB40_29330, A0A5D3K7G8)
  sn-glycerol 3-phosphate + NAD(+) = dihydroxyacetone phosphate + NADH + H(+) [RHEA:11092]
  sn-glycerol 3-phosphate + NADP(+) = dihydroxyacetone phosphate + NADPH + H(+) [RHEA:11096]
